Regulon: LOC104092176 targets
Species: Nicotiana tomentosiformis
Database: PlantRegMap

Genes with the motif in their promoter (305):
LOC104084454, LOC104084516, LOC104084525, LOC104084970, LOC104085353, LOC104085390, LOC104085404, LOC104085523, LOC104085558, LOC104085914, LOC104086012, LOC104086084, LOC104086414, LOC104086534, LOC104086746, LOC104086838, LOC104086925, LOC104087107, LOC104087214, LOC104087659, LOC104087691, LOC104087726, LOC104087888, LOC104088019, LOC104088128,
LOC104088285, LOC104088444, LOC104088519, LOC104088522, LOC104088786, LOC104088797, LOC104088868, LOC104088895, LOC104088935, LOC104088978, LOC104089068, LOC104089076, LOC104089291, LOC104089708, LOC104089739, LOC104089944, LOC104089982, LOC104090205, LOC104090236, LOC104090256, LOC104090308, LOC104090319, LOC104090537, LOC104090553, LOC104090611,
LOC104090694, LOC104090866, LOC104091189, LOC104091561, LOC104091653, LOC104091722, LOC104091782, LOC104091789, LOC104091878, LOC104091933, LOC104091983, LOC104092060, LOC104092073, LOC104092089, LOC104092104, LOC104092382, LOC104092389, LOC104092609, LOC104092620, LOC104092686, LOC104092712, LOC104092783, LOC104092824, LOC104093171, LOC104093394,
LOC104093540, LOC104093604, LOC104093733, LOC104093750, LOC104094014, LOC104094122, LOC104094186, LOC104094189, LOC104094226, LOC104094321, LOC104094339, LOC104094379, LOC104094523, LOC104094555, LOC104094698, LOC104094720, LOC104094726, LOC104094950, LOC104095004, LOC104095121, LOC104095248, LOC104095397, LOC104095445, LOC104095478, LOC104095483,
LOC104095525, LOC104095772, LOC104095931, LOC104096122, LOC104096308, LOC104096413, LOC104096638, LOC104097094, LOC104097128, LOC104097227, LOC104097760, LOC104097808, LOC104097840, LOC104097978, LOC104098083, LOC104098120, LOC104098152, LOC104098296, LOC104098414, LOC104098682, LOC104098748, LOC104098772, LOC104098871, LOC104098954, LOC104099179,
LOC104099293, LOC104099294, LOC104099392, LOC104099874, LOC104099971, LOC104099975, LOC104100010, LOC104100164, LOC104100354, LOC104100577, LOC104100730, LOC104101011, LOC104101036, LOC104101132, LOC104101140, LOC104101596, LOC104101684, LOC104101711, LOC104101716, LOC104101722, LOC104102062, LOC104102228, LOC104102372, LOC104102703, LOC104103044,
LOC104103180, LOC104103249, LOC104103267, LOC104103501, LOC104103771, LOC104103943, LOC104104281, LOC104104334, LOC104104422, LOC104104658, LOC104104671, LOC104104814, LOC104104826, LOC104104948, LOC104105040, LOC104105068, LOC104105081, LOC104105241, LOC104105386, LOC104105713, LOC104105859, LOC104105893, LOC104105914, LOC104105987, LOC104106038,
LOC104106490, LOC104106492, LOC104106529, LOC104106790, LOC104106933, LOC104107247, LOC104107584, LOC104107602, LOC104107624, LOC104107672, LOC104107767, LOC104107861, LOC104107946, LOC104107947, LOC104108243, LOC104108336, LOC104108756, LOC104108902, LOC104109046, LOC104109055, LOC104109169, LOC104109180, LOC104109251, LOC104109323, LOC104109421,
LOC104109905, LOC104109958, LOC104110044, LOC104110059, LOC104110363, LOC104110409, LOC104110413, LOC104110442, LOC104110509, LOC104110515, LOC104110885, LOC104110897, LOC104111012, LOC104111202, LOC104111283, LOC104111364, LOC104111535, LOC104111810, LOC104111875, LOC104112137, LOC104112396, LOC104112862, LOC104113080, LOC104113111, LOC104113324,
LOC104113582, LOC104113672, LOC104113704, LOC104113790, LOC104113793, LOC104113838, LOC104113926, LOC104114118, LOC104114238, LOC104114245, LOC104114295, LOC104114378, LOC104114623, LOC104114634, LOC104114884, LOC104114889, LOC104115060, LOC104115147, LOC104115216, LOC104115375, LOC104115383, LOC104115387, LOC104115445, LOC104115457, LOC104115494,
LOC104115521, LOC104115693, LOC104116296, LOC104116322, LOC104116329, LOC104116507, LOC104116601, LOC104116654, LOC104116680, LOC104116842, LOC104116911, LOC104117058, LOC104117101, LOC104117362, LOC104117693, LOC104117745, LOC104117927, LOC104117948, LOC104118036, LOC104118363, LOC104118623, LOC104118689, LOC104118718, LOC104118754, LOC104118758,
LOC104118825, LOC104118846, LOC104118907, LOC104118909, LOC104118964, LOC104118976, LOC104119142, LOC104119147, LOC104119180, LOC104119265, LOC104119424, LOC104119554, LOC104119728, LOC104119851, LOC104120070, LOC104120082, LOC104120120, LOC104120307, LOC104120629, LOC104120924, LOC104121262, LOC104121320, LOC104121336, LOC104121486, LOC104121680,
TRNAE-CUC, TRNAE-UUC, TRNAG-GCC, TRNAL-CAA, trnI
